Organism: Linnemannia elongata AG-77. Proteins placed by automatic annotation (unreviewed entries).

Member: gamma-glutamyltransferase (EC 2.3.2.2); glutathione gamma-glutamate hydrolase (EC 3.4.19.13). Genes: K457DRAFT_143995 (A0A197KD78)
  an N-terminal (5-L-glutamyl)-[peptide] + an alpha-amino acid = 5-L-glutamyl amino acid + an N-terminal L-alpha-aminoacyl-[peptide] [RHEA:23904]
  glutathione + H2O = L-cysteinylglycine + L-glutamate [RHEA:28807]
  an S-substituted glutathione + H2O = an S-substituted L-cysteinylglycine + L-glutamate [RHEA:59468]
Member: glutathione gamma-glutamate hydrolase (EC 3.4.19.13); gamma-glutamyltransferase (EC 2.3.2.2). Genes: K457DRAFT_136702 (A0A197K0L6)
  an S-substituted glutathione + H2O = an S-substituted L-cysteinylglycine + L-glutamate [RHEA:59468]
  an N-terminal (5-L-glutamyl)-[peptide] + an alpha-amino acid = 5-L-glutamyl amino acid + an N-terminal L-alpha-aminoacyl-[peptide] [RHEA:23904]
  glutathione + H2O = L-cysteinylglycine + L-glutamate [RHEA:28807]

Pathway: glutathione metabolism (sulfur metabolism) in Linnemannia elongata AG-77.
